# RNA processing > RNA modification > acetylation > tRNA/rRNA cytidine acetyltransferase

Organism: Brassica oleracea
Source: MapMan bin assignment (PLAZA 5.0)

Genes assigned to this bin (1):
- BolC8t49008H

Identifier: 16.5.9.1
Parent bin: RNA processing > RNA modification > acetylation
